Organism: Methanoplanus endosymbiosus DSM 3599, genome GCF_024662215.1 (Euryarchaeota); 2 of 8 orthologous groups of one pathway present.

- SNZ1, Pyridoxal 5'-phosphate synthase subunit PdxS (COG0214; EC 4.3.3.6): L6E24_RS07965 (WP_257741460.1, 298 aa)
- SNZ2, Pyridoxal 5'-phosphate synthase subunit PdxT (glutamine amidotransferase) (COG0311; EC 4.3.3.6): L6E24_RS07970 (WP_257741461.1, 198 aa)
Not found in this genome: PdxB (COG1052), dxs (COG1154), pdxA (COG1995), pdxJ (COG0854), pdxK (COG2240), pdxH (COG0259)

Pathway or system: Pyridoxal phosphate biosynthesis.
